A KEGG organism pathway
Organism: Anaerotignum sp. MB30-C6 (Prokaryotes > Bacteria > Clostridia > Anaerotignum)
Derived from the reference map by orthology, which does not show that the pathway is active here.

[Genes]
* mutS (RBQ60_10290): DNA mismatch repair protein MutS [K03555]
* RBQ60_11305: endonuclease MutS2 [K07456]
* mutL (RBQ60_10285): DNA mismatch repair endonuclease MutL [K03572]
* pcrA (RBQ60_05130): DNA helicase PcrA [K03657; EC 5.6.2.4]
* RBQ60_09285: AAA family ATPase [K03657; EC 5.6.2.4]
* RBQ60_12610: ATP-dependent helicase [K03657; EC 5.6.2.4]
* xseA (RBQ60_09950): exodeoxyribonuclease VII large subunit [K03601; EC 3.1.11.6]
* xseB (RBQ60_09945): exodeoxyribonuclease VII small subunit [K03602; EC 3.1.11.6]
* recJ (RBQ60_12905): single-stranded-DNA-specific exonuclease RecJ [K07462; EC 3.1.-.-]
* RBQ60_14115: single-stranded DNA-binding protein [K03111]
* RBQ60_00335: single-stranded DNA-binding protein [K03111]
* RBQ60_03555: single-stranded DNA-binding protein [K03111]
* RBQ60_04065: single-stranded DNA-binding protein [K03111]
* RBQ60_04915: single-stranded DNA-binding protein [K03111]
* RBQ60_11990: DNA polymerase III subunit alpha [K02337; EC 2.7.7.7]
* RBQ60_08365: PolC-type DNA polymerase III [K03763; EC 2.7.7.7]
* dnaN (RBQ60_00010): DNA polymerase III subunit beta [K02338; EC 2.7.7.7]
* dnaX (RBQ60_00425): DNA polymerase III subunit gamma/tau [K02343; EC 2.7.7.7]
* holA (RBQ60_10050): DNA polymerase III subunit delta [K02340; EC 2.7.7.7]
* holB (RBQ60_01640): DNA polymerase III subunit delta' [K02341; EC 2.7.7.7]
* ligA (RBQ60_05135): NAD-dependent DNA ligase LigA [K01972; EC 6.5.1.2]
* RBQ60_05070: DNA adenine methylase [K06223; EC 2.1.1.72]
* RBQ60_02430: DNA adenine methylase [K06223; EC 2.1.1.72]
* RBQ60_06605: DNA adenine methylase [K06223; EC 2.1.1.72]
* RBQ60_06950: DNA adenine methylase [K06223; EC 2.1.1.72]

Name of this pathway: Mismatch repair - Anaerotignum sp. MB30-C6
KEGG pathway anv03430
Class: Genetic Information Processing > Replication and repair
